L-proline degradation into L-glutamate in Botrytis elliptica

Class: Amino-acid degradation. Proteins placed by automatic annotation (unreviewed entries).

Sub-pathway: L-glutamate from L-proline
Step 2 of 2: L-glutamate gamma-semialdehyde dehydrogenase (EC 1.2.1.88). Genes: BELL_0721g00060 (A0A4Z1JB57)
  L-glutamate 5-semialdehyde + NAD(+) + H2O = L-glutamate + NADH + 2 H(+) [RHEA:30235]
